# Fam227b
Organism: Mus musculus (translated from human by orthology)
Identifier: Q9D518
Protein name: Protein FAM227B

Regulation collected from pathway and interaction resources:
1. Ar (Androgen receptor) regulates transcription of Fam227b [HTRIdb; PMID 20610535]
2. E2f4 (Transcription factor E2F4) regulates transcription of Fam227b [HTRIdb; PMID 17531812]